Pathway: Biosynthesis of various plant secondary metabolites - Microbacterium jiangjiandongii
KEGG pathway mji00999
Organism: Microbacterium jiangjiandongii (Prokaryotes > Bacteria > Actinomycetota > Microbacterium)
The steps and any description are KEGG's general ones. This genome's genes are matched to them by orthology.
Only part of this genome's gene assignments is listed here.
Class: Metabolism > Biosynthesis of other secondary metabolites

Reactions
- L-Methionine => S-Adenosyl-L-methionine. Orthophosphate + Diphosphate + S-Adenosyl-L-methionine <=> ATP + L-Methionine + H2O (R00177, EC 2.5.1.6). Catalysed by S-adenosylmethionine synthetase: metK (QNO14_06175).
- cis-beta-D-Glucosyl-2-hydroxycinnamate => cis-2-Hydroxycinnamate. cis-beta-D-Glucosyl-2-hydroxycinnamate + H2O <=> cis-2-Hydroxycinnamate + D-Glucose (R04998, EC 3.2.1.21). Catalysed by beta-glucosidase: QNO14_13175; beta-glucosidase: QNO14_00440, QNO14_06670.
